Peptidoglycan biosynthesis in Kribbella sandramycini

Class: Cell wall biogenesis. Proteins placed by automatic annotation (unreviewed entries).

Member: D-alanine--D-alanine ligase (EC 6.3.2.4). Genes: ddl (HPO96_26445, A0A7Y4L3N6), ddl (HPO96_22625, A0A7Y4L421), vanA (HPO96_08945, A0A7Y4NZS3), ddl (HPO96_16300, A0A7Y4P160)
  2 D-alanine + ATP = D-alanyl-D-alanine + ADP + phosphate + H(+) [RHEA:11224]
Member: UDP-N-acetylmuramate dehydrogenase (EC 1.3.1.98). Genes: murB (HPO96_19395, A0A7Y4L2Q7)
  UDP-N-acetyl-alpha-D-muramate + NADP(+) = UDP-N-acetyl-3-O-(1-carboxyvinyl)-alpha-D-glucosamine + NADPH + H(+) [RHEA:12248]
Member: glutamate racemase (EC 5.1.1.3). Genes: murI (HPO96_06650, A0A7Y4KYB9)
  L-glutamate = D-glutamate [RHEA:12813]
Member: UDP-N-acetylmuramoyl-L-alanine--D-glutamate ligase (EC 6.3.2.9). Genes: murD (HPO96_01145, A0A7Y4NWX7)
  UDP-N-acetyl-alpha-D-muramoyl-L-alanine + D-glutamate + ATP = UDP-N-acetyl-alpha-D-muramoyl-L-alanyl-D-glutamate + ADP + phosphate + H(+) [RHEA:16429]
Member: UDP-N-acetylglucosamine 1-carboxyvinyltransferase (EC 2.5.1.7). Genes: murA (HPO96_27375, A0A7Y4L627)
  phosphoenolpyruvate + UDP-N-acetyl-alpha-D-glucosamine = UDP-N-acetyl-3-O-(1-carboxyvinyl)-alpha-D-glucosamine + phosphate [RHEA:18681]
Member: UDP-N-acetylmuramate--L-alanine ligase (EC 6.3.2.8). Genes: murC (HPO96_01130, A0A7Y4NXK8)
  UDP-N-acetyl-alpha-D-muramate + L-alanine + ATP = UDP-N-acetyl-alpha-D-muramoyl-L-alanine + ADP + phosphate + H(+) [RHEA:23372]
Member: UDP-N-acetylmuramoyl-L-alanyl-D-glutamate--2,6-diaminopimelate ligase (EC 6.3.2.13). Genes: murE (HPO96_01160, A0A7Y4KUM7)
  UDP-N-acetyl-alpha-D-muramoyl-L-alanyl-D-glutamate + meso-2,6-diaminopimelate + ATP = UDP-N-acetyl-alpha-D-muramoyl-L-alanyl-gamma-D-glutamyl-meso-2,6-diaminopimelate + ADP + phosphate + H(+) [RHEA:23676]
Member: UDP-N-acetylmuramoyl-tripeptide--D-alanyl-D-alanine ligase (EC 6.3.2.10). Genes: murF (HPO96_01155, A0A7Y4KUC0)
  D-alanyl-D-alanine + UDP-N-acetyl-alpha-D-muramoyl-L-alanyl-gamma-D-glutamyl-meso-2,6-diaminopimelate + ATP = UDP-N-acetyl-alpha-D-muramoyl-L-alanyl-gamma-D-glutamyl-meso-2,6-diaminopimeloyl-D-alanyl-D-alanine + ADP + phosphate + H(+) [RHEA:28374]
Member: phospho-N-acetylmuramoyl-pentapeptide-transferase (EC 2.7.8.13). Genes: mraY (HPO96_01150, A0A7Y4KUE6)
  UDP-N-acetyl-alpha-D-muramoyl-L-alanyl-gamma-D-glutamyl-meso-2,6-diaminopimeloyl-D-alanyl-D-alanine + di-trans,octa-cis-undecaprenyl phosphate = di-trans,octa-cis-undecaprenyl diphospho-N-acetyl-alpha-D-muramoyl-L-alanyl-D-glutamyl-meso-2,6-diaminopimeloyl-D-alanyl-D-alanine + UMP [RHEA:28386]
Member: undecaprenyldiphospho-muramoylpentapeptide beta-N-acetylglucosaminyltransferase (EC 2.4.1.227). Genes: murG (HPO96_01135, A0A7Y4NYD9)
  di-trans,octa-cis-undecaprenyl diphospho-N-acetyl-alpha-D-muramoyl-L-alanyl-D-glutamyl-meso-2,6-diaminopimeloyl-D-alanyl-D-alanine + UDP-N-acetyl-alpha-D-glucosamine = di-trans,octa-cis-undecaprenyl diphospho-[N-acetyl-alpha-D-glucosaminyl-(1->4)]-N-acetyl-alpha-D-muramoyl-L-alanyl-D-glutamyl-meso-2,6-diaminopimeloyl-D-alanyl-D-alanine + UDP + H(+) [RHEA:31227]
Other members. Genes: HPO96_01625 (A0A7Y4KUT7), HPO96_09985 (A0A7Y4KXQ6), HPO96_21790 (A0A7Y4L3Q0), HPO96_34190 (A0A7Y4L8I5), HPO96_21755 (A0A7Y4P286)
